Vibrio cholerae infection - Shewanella psychrophila
KEGG pathway spsw05110
Organism: Shewanella psychrophila (Prokaryotes > Bacteria > other Gammaproteobacteria > Shewanella)
Genes are placed on KEGG's reference pathway by orthology. The organism may not use every step.
Class: Human Diseases > Infectious disease: bacterial

## Genes
  Sps_01606: vibriolysin [K08604; EC 3.4.24.25]
  Sps_02676: Zinc metalloprotease (elastase) [K08604; EC 3.4.24.25]
  Sps_03413: Zinc metalloprotease (elastase) [K08604; EC 3.4.24.25]
  Sps_03524: Zinc metalloprotease (elastase) [K08604; EC 3.4.24.25]
  Sps_04838: hypothetical protein [K10930]
  Sps_04837: prepilin-type N-terminal cleavage/methylation domain-containing protein [K10931]
  Sps_04835: Bacterial type II and III secretion system protein [K10932]
  Sps_04829: type II secretory pathway, component PulF [K10934]
  Sps_00938: zonula occludens toxin [K10954]
  Sps_04778: N-acetylglucosamine-binding protein A [K21712]
